MapMan bin: Enzyme classification > EC_4 lyases > EC_4.4 carbon-sulfur lyase
Species: Oryza sativa ssp. japonica
Database: MapMan bin assignment (PLAZA 5.0)
Identifier: 50.4.4
Parent bin: Enzyme classification > EC_4 lyases

Genes assigned to this bin (3):
- LOC107275635 (1-aminocyclopropane-1-carboxylate synthase 4-like)
- LOC4340002 (1-aminocyclopropane-1-carboxylate synthase 6-like)
- Os06g0242600
